Organism: Chitinilyticum piscinae. Proteins placed by automatic annotation (unreviewed entries).

Sub-pathway: 4-methyl-5-(2-phosphoethyl)-thiazole from 5-(2-hydroxyethyl)-4-methylthiazole
Step 1 of 1: hydroxyethylthiazole kinase (EC 2.7.1.50). Genes: thiM (INR99_10575, A0A8J7FL58)
  5-(2-hydroxyethyl)-4-methylthiazole + ATP = 4-methyl-5-(2-phosphooxyethyl)-thiazole + ADP + H(+) [RHEA:24212]

Sub-pathway: thiamine phosphate from 4-amino-2-methyl-5-diphosphomethylpyrimidine and 4-methyl-5-(2-phosphoethyl)-thiazole
Step 1 of 1: thiamine phosphate synthase (EC 2.5.1.3). Genes: thiE (INR99_10570, A0A8J7FPH3)
  4-methyl-5-(2-phosphooxyethyl)-thiazole + 4-amino-2-methyl-5-(diphosphooxymethyl)pyrimidine + H(+) = thiamine phosphate + diphosphate [RHEA:22328]
  2-[(2R,5Z)-2-carboxy-4-methylthiazol-5(2H)-ylidene]ethyl phosphate + 4-amino-2-methyl-5-(diphosphooxymethyl)pyrimidine + 2 H(+) = thiamine phosphate + CO2 + diphosphate [RHEA:47844]
  2-(2-carboxy-4-methylthiazol-5-yl)ethyl phosphate + 4-amino-2-methyl-5-(diphosphooxymethyl)pyrimidine + 2 H(+) = thiamine phosphate + CO2 + diphosphate [RHEA:47848]

Sub-pathway: thiamine diphosphate from thiamine phosphate
Step 1 of 1: thiamine-phosphate kinase (EC 2.7.4.16). Genes: thiL (INR99_04850, A0A8J7FIY5)
  thiamine phosphate + ATP = thiamine diphosphate + ADP [RHEA:15913]

Not placed at a step:
Member: phosphomethylpyrimidine synthase (EC 4.1.99.17). Genes: thiC (INR99_14990, A0A8J7FJQ8)
  5-amino-1-(5-phospho-beta-D-ribosyl)imidazole + S-adenosyl-L-methionine = 4-amino-2-methyl-5-(phosphooxymethyl)pyrimidine + CO + 5'-deoxyadenosine + formate + L-methionine + 3 H(+) [RHEA:24840]
Member: thiazole synthase (EC 2.8.1.10). Genes: thiG (INR99_04545, A0A8J7FLP3)
  [ThiS sulfur-carrier protein]-C-terminal-Gly-aminoethanethioate + 2-iminoacetate + 1-deoxy-D-xylulose 5-phosphate = [ThiS sulfur-carrier protein]-C-terminal Gly-Gly + 2-[(2R,5Z)-2-carboxy-4-methylthiazol-5(2H)-ylidene]ethyl phosphate + 2 H2O + H(+) [RHEA:26297]
Other members. Genes: INR99_02105 (A0A8J7FL09), thiD (INR99_10560, A0A8J7FL38)

Pathway: thiamine diphosphate biosynthesis (cofactor biosynthesis) in Chitinilyticum piscinae.
